Organism: Papilio xuthus. Proteins placed by automatic annotation (unreviewed entries).

Sub-pathway: nicotinate D-ribonucleotide from nicotinate
Step 1 of 1: nicotinate phosphoribosyltransferase (EC 6.3.4.21). Genes: RR46_11950 (A0A194PND5), RR46_11949 (A0A194PUY4)
  5-phospho-alpha-D-ribose 1-diphosphate + nicotinate + ATP + H2O = nicotinate beta-D-ribonucleotide + ADP + phosphate + diphosphate [RHEA:36163]

Sub-pathway: deamido-NAD(+) from nicotinate D-ribonucleotide
Step 1 of 1: nicotinate-nucleotide adenylyltransferase (EC 2.7.7.18). Genes: RR46_12841 (A0A194PJS0)
  nicotinate beta-D-ribonucleotide + ATP + H(+) = deamido-NAD(+) + diphosphate [RHEA:22860]

Sub-pathway: NAD(+) from deamido-NAD(+) (L-Gln route)
Step 1 of 1: NAD(+) synthase (glutamine-hydrolyzing) (EC 6.3.5.1). Genes: RR46_05108 (A0A194Q906)
  deamido-NAD(+) + L-glutamine + ATP + H2O = L-glutamate + AMP + diphosphate + NAD(+) + H(+) [RHEA:24384]

Sub-pathway: quinolinate from L-kynurenine
Step 1 of 3: kynurenine 3-monooxygenase (EC 1.14.13.9). Genes: RR46_06018 (A0A194Q856)
  L-kynurenine + NADPH + O2 + H(+) = 3-hydroxy-L-kynurenine + NADP(+) + H2O [RHEA:20545]
Step 2 of 3: kynureninase (EC 3.7.1.3). Genes: RR46_01911 (A0A194QLX1)
  L-kynurenine + H2O = anthranilate + L-alanine + H(+) [RHEA:16813]
  3-hydroxy-L-kynurenine + H2O = 3-hydroxyanthranilate + L-alanine + H(+) [RHEA:25143]

Pathway: NAD(+) biosynthesis (cofactor biosynthesis) in Papilio xuthus.
